Organism: Xiphophorus maculatus. Proteins placed by automatic annotation (unreviewed entries).

Sub-pathway: L-serine from 3-phospho-D-glycerate
Step 1 of 3: phosphoglycerate dehydrogenase (EC 1.1.1.95). Genes: ENSXMAG00000014366.2 (A0A3B5QDN9)
  (2R)-3-phosphoglycerate + NAD(+) = 3-phosphooxypyruvate + NADH + H(+) [RHEA:12641]
Step 2 of 3: phosphoserine transaminase (EC 2.6.1.52). Genes: ENSXMAG00000002786.2 (M3ZKR0)
  O-phospho-L-serine + 2-oxoglutarate = 3-phosphooxypyruvate + L-glutamate [RHEA:14329]
  4-(phosphooxy)-L-threonine + 2-oxoglutarate = (R)-3-hydroxy-2-oxo-4-phosphooxybutanoate + L-glutamate [RHEA:16573]
Step 3 of 3: phosphoserine phosphatase (EC 3.1.3.3). Genes: ENSXMAG00000008711.2 (M4A2N8)
  O-phospho-D-serine + H2O = D-serine + phosphate [RHEA:24873]
  O-phospho-L-serine + H2O = L-serine + phosphate [RHEA:21208]

Pathway: L-serine biosynthesis (amino-acid biosynthesis) in Xiphophorus maculatus.
